# Predicted complex ISYNA1-MAP4K2-NAA30-NAA35 and others
Organism: Homo sapiens
Complex Portal accession: CPX-13604

Components:
1. MAP4K2 (Mitogen-activated protein kinase kinase kinase kinase 2, UniProt Q12851)
2. NAA30 (N-alpha-acetyltransferase 30, UniProt Q147X3)
3. NAA35 (N-alpha-acetyltransferase 35, NatC auxiliary subunit, UniProt Q5VZE5)
4. NAA38 (N-alpha-acetyltransferase 38, NatC auxiliary subunit, UniProt Q9BRA0)
5. RTKN (Rhotekin, UniProt Q9BST9)
6. ISYNA1 (Inositol-3-phosphate synthase 1, UniProt Q9NPH2)

hu.MAP: huMAP3_03886.1
Evidence: machine learning method evidence used in automatic assertion (ECO:0008004)